Organism: Pasteurella testudinis DSM 23072. Proteins placed by automatic annotation (unreviewed entries).

Member: chorismate lyase (EC 4.1.3.40). Genes: ubiC (SAMN05660772_00324, A0A1W1UEU4)
  chorismate = 4-hydroxybenzoate + pyruvate [RHEA:16505]
Member: 4-hydroxybenzoate polyprenyltransferase (EC 2.5.1.39). Genes: ubiA (SAMN05660772_01059, A0A1W1V334)
  all-trans-octaprenyl diphosphate + 4-hydroxybenzoate = 4-hydroxy-3-(all-trans-octaprenyl)benzoate + diphosphate [RHEA:27782]
Member: 2-methoxy-6-polyprenyl-1,4-benzoquinol methylase (EC 2.1.1.201); demethylmenaquinone methyltransferase (EC 2.1.1.163). Genes: ubiE (SAMN05660772_00629, A0A1W1US51)
  a 2-methoxy-6-(all-trans-polyprenyl)benzene-1,4-diol + S-adenosyl-L-methionine = a 5-methoxy-2-methyl-3-(all-trans-polyprenyl)benzene-1,4-diol + S-adenosyl-L-homocysteine + H(+) [RHEA:28286]
  a 2-demethylmenaquinol + S-adenosyl-L-methionine = a menaquinol + S-adenosyl-L-homocysteine + H(+) [RHEA:42640]
Member: 4-hydroxy-3-polyprenylbenzoate decarboxylase (EC 4.1.1.98). Genes: ubiD (SAMN05660772_00347, A0A1W1UEA5)
  a 4-hydroxy-3-(all-trans-polyprenyl)benzoate + H(+) = a 2-(all-trans-polyprenyl)phenol + CO2 [RHEA:41680]
Member: 3-demethylubiquinol 3-O-methyltransferase (EC 2.1.1.64); 2-polyprenyl-6-hydroxyphenol methylase (EC 2.1.1.222). Genes: ubiG (SAMN05660772_01110, A0A1W1V4E6)
  a 3-demethylubiquinol + S-adenosyl-L-methionine = a ubiquinol + S-adenosyl-L-homocysteine + H(+) [RHEA:44380]
  a 3-(all-trans-polyprenyl)benzene-1,2-diol + S-adenosyl-L-methionine = a 2-methoxy-6-(all-trans-polyprenyl)phenol + S-adenosyl-L-homocysteine + H(+) [RHEA:31411]
Other members. Genes: ubiB (SAMN05660772_00627, A0A1W1UR12), ubiJ (SAMN05660772_00628, A0A1W1URW5), SAMN05660772_00729 (A0A1W1US99), SAMN05660772_00730 (A0A1W1USA8), SAMN05660772_01202 (A0A1W1V4T2), ubiK (SAMN05660772_01241, A0A1W1V6Q7)

Pathway: ubiquinone biosynthesis (cofactor biosynthesis) in Pasteurella testudinis DSM 23072.
